L-arginine degradation via ADI pathway in Pusillibacter faecalis

Class: Amino-acid degradation. Proteins placed by automatic annotation (unreviewed entries).

Sub-pathway: carbamoyl phosphate from L-arginine
Step 1 of 2: arginine deiminase (EC 3.5.3.6). Genes: arcA (MM59RIKEN_15160, A0A810QD75)
  L-arginine + H2O = L-citrulline + NH4(+) [RHEA:19597]
